MapMan bin: Cell wall organisation > cellulose > cellulose synthase complex (CSC) > CSC trafficking > regulatory protein (PATROL1)
Species: Brassica oleracea
Database: MapMan bin assignment (PLAZA 5.0)
Identifier: 21.1.1.3.2
Parent bin: Cell wall organisation > cellulose > cellulose synthase complex (CSC) > CSC trafficking

Genes assigned to this bin (1):
- BolC9t59655H
